Galactose metabolism in Xanthomonas translucens pv undulosa Xtu 4699
Subsystem of EMBL GEMs Xanthomonas translucens pv undulosa Xtu 4699, a genome-scale metabolic model of Xanthomonas translucens pv undulosa Xtu 4699. It holds 3 reactions.
The model file names no subsystems; reactions are grouped by the subsystem or pathway that their identifiers have in BiGG, VMH, KEGG or MetaCyc, so a group may be only a fragment of its pathway.

1. Galactose 1 phosphate uridylyltransferase, EC 2.7.7.64
   Alpha-D-Galactose 1-phosphate + H+ + UTP <-> Diphosphate + UDPgalactose  (cytosol)

2. Beta-glucuronidase (tryptophanyl)
   H2O + Tryptophanyl-beta-D-glucuronide -> D-Glucuronate + H+ + L-Tryptophan  (cytosol)

3. Glucuronosyltransferase (tryptophanyl)
   L-Tryptophan + UDP-D-glucuronate <-> UDP + Tryptophanyl-beta-D-glucuronide  (cytosol)